Protein modification > targeting peptide maturation > plastid > plastidial protease (EGY)
Populus trichocarpa, MapMan bin assignment (PLAZA 5.0)

Identifier: 18.11.3.1
Parent bin: Protein modification > targeting peptide maturation > plastid

Genes assigned to this bin (2):
- LOC7494480 (probable zinc metalloprotease EGY2, chloroplastic)
- LOC7482376 (probable zinc metalloprotease EGY1, chloroplastic)
